Organism: Tarenaya hassleriana
Source: MapMan bin assignment (PLAZA 5.0)

Small (15):
THA.LOC104802503, THA.LOC104806142, THA.LOC104807368, THA.LOC104807503, THA.LOC104809562, THA.LOC104811426, THA.LOC104812873, THA.LOC104813784, THA.LOC104819172, THA.LOC104819645, THA.LOC104819743, THA.LOC104820050, THA.LOC104821338, THA.LOC104821461, THA.LOC104826530

Protein (14):
THA.LOC104799126, THA.LOC104799128, THA.LOC104799805, THA.LOC104800041, THA.LOC104801202, THA.LOC104811192, THA.LOC104811193, THA.LOC104814784, THA.LOC104816591, THA.LOC104816985, THA.LOC104817394, THA.LOC104826009, THA.LOC104826429, THA.LOC104826823

RopGEF guanine nucleotide exchange factor activities (18):
THA.LOC104799078, THA.LOC104800421, THA.LOC104800818, THA.LOC104801438, THA.LOC104809300, THA.LOC104810528, THA.LOC104811118, THA.LOC104812718, THA.LOC104813555, THA.LOC104814105, THA.LOC104816241, THA.LOC104816573, THA.LOC104821639, THA.LOC104823022, THA.LOC104823268, THA.LOC104824746, THA.LOC104826864, THA.LOC104827592

Guanine nucleotide dissociation inhibitor (4):
THA.LOC104809866, THA.LOC104819051, THA.LOC104809470, THA.LOC104826662

Effector activities (27):
THA.LOC104798788, THA.LOC104799277, THA.LOC104801140, THA.LOC104801553, THA.LOC104802951, THA.LOC104806292, THA.LOC104806359, THA.LOC104807545, THA.LOC104808079, THA.LOC104808399, THA.LOC104808640, THA.LOC104810058, THA.LOC104810837, THA.LOC104812292, THA.LOC104813603, THA.LOC104814185, THA.LOC104814523, THA.LOC104815996, THA.LOC104816566, THA.LOC104818880, THA.LOC104820915, THA.LOC104822510, THA.LOC104823455, THA.LOC104825502, THA.LOC104825813,
THA.LOC104826919, THA.LOC104827379

Interactive protein kinase (1):
THA.LOC104800595

Interactive protein kinase (8):
THA.LOC104802810 THA.LOC104803490 THA.LOC104811813 THA.LOC104813859 THA.LOC104818831 THA.LOC104819287 THA.LOC104819976 THA.LOC104820468

MapMan bin: Multi-process regulation > Rop-GTPase regulatory system
Identifier: 27.4
Parent bin: Multi-process regulation
Child terms with annotated genes: Multi-process regulation > Rop-GTPase regulatory system > small GTPase (ROP) (15); Multi-process regulation > Rop-GTPase regulatory system > ROP-activating protein (RopGAP) (14); Multi-process regulation > Rop-GTPase regulatory system > RopGEF guanine nucleotide exchange factor activities (18); Multi-process regulation > Rop-GTPase regulatory system > guanine nucleotide dissociation inhibitor (RopGDI) (4); Multi-process regulation > Rop-GTPase regulatory system > ROP GTPase effector activities (27); Multi-process regulation > Rop-GTPase regulatory system > GTPase interactive protein kinase (NCRK) (1); Multi-process regulation > Rop-GTPase regulatory system > GTPase interactive protein kinase (RBK/RRK) (8)
